Putrescine degradation in Nyctibius grandis

Class: Amine and polyamine degradation. Proteins placed by automatic annotation (unreviewed entries).

Sub-pathway: N-acetylputrescine from putrescine
Step 1 of 1: diamine N-acetyltransferase (EC 2.3.1.57). Genes: Sat1 (NYCGRA_R03293, A0A7L2GRQ0)
  an alkane-alpha,omega-diamine + acetyl-CoA = an N-acetylalkane-alpha,omega-diamine + CoA + H(+) [RHEA:11116]
  spermidine + acetyl-CoA = N(1)-acetylspermidine + CoA + H(+) [RHEA:28150]
  spermine + acetyl-CoA = N(1)-acetylspermine + CoA + H(+) [RHEA:33099]
